# Nitrogen metabolism - Streptomyces spectabilis
KEGG pathway sspb00910
Organism: Streptomyces spectabilis (Prokaryotes > Bacteria > Actinomycetota > Streptomyces)
Genes are placed on KEGG's reference pathway by orthology. The organism may not use every step.
Class: Metabolism > Energy metabolism

Dissimilatory nitrate reduction, nitrate => ammonia (module M00530, complete in this genome):
Step 1: Nitrate => Nitrite. Nitrite + Acceptor + H2O <=> Nitrate + Reduced acceptor (R00798, EC 1.7.99.-). Catalysed by assimilatory nitrate reductase electron transfer subunit: CP982_15015; nitrate reductase / nitrite oxidoreductase, alpha subunit: CP982_26130, CP982_40520; nitrate reductase / nitrite oxidoreductase, beta subunit: narH (CP982_26135), narH (CP982_40525); assimilatory nitrate reductase catalytic subunit: CP982_14965; nitrate reductase gamma subunit: narI (CP982_26145), narI (CP982_40535). Alternatively: Nitrate + Hydroquinone <=> Nitrite + Quinone + H2O (R09497, EC 1.7.5.1). Catalysed by nitrate reductase / nitrite oxidoreductase, alpha subunit: CP982_26130, CP982_40520; nitrate reductase / nitrite oxidoreductase, beta subunit: narH; nitrate reductase gamma subunit: narI.
Step 2: Nitrite => Ammonia. Ammonia + 3 NAD+ + 2 H2O <=> Nitrite + 3 NADH + 3 H+ (R00787, EC 1.7.1.15). Catalysed by nitrite reductase (NADH) large subunit: CP982_15020; nitrite reductase (NADH) small subunit: nirD (CP982_15025).

Further reactions:
- Ammonia => L-Glutamine. ATP + L-Glutamate + Ammonia <=> ADP + Orthophosphate + L-Glutamine (R00253, EC 6.3.1.2). Catalysed by glutamine synthetase: CP982_09400, glnA (CP982_12815), CP982_12925, glnA (CP982_13095).
- L-Glutamate <=> Ammonia. L-Glutamate + NAD+ + H2O <=> 2-Oxoglutarate + Ammonia + NADH + H+ (R00243, EC 1.4.1.2, 1.4.1.3). Catalysed by glutamate dehydrogenase (NAD(P)+): CP982_34260; glutamate dehydrogenase: CP982_17775.
- L-Glutamate <=> Ammonia. L-Glutamate + NADP+ + H2O <=> 2-Oxoglutarate + Ammonia + NADPH + H+ (R00248, EC 1.4.1.13, 1.4.1.3). Catalysed by glutamate dehydrogenase (NAD(P)+): CP982_34260; glutamate synthase (NADPH) large chain: CP982_11940; glutamate synthase (NADPH) small chain: CP982_11575, CP982_11935.
- L-Glutamine => L-Glutamate. 2 L-Glutamate + NADP+ <=> L-Glutamine + 2-Oxoglutarate + NADPH + H+ (R00114, EC 1.4.1.13). Catalysed by glutamate synthase (NADPH) large chain: CP982_11940; glutamate synthase (NADPH) small chain: CP982_11575, CP982_11935.
- CO2 => HCO3-. HCO3- + H+ <=> CO2 + H2O (R10092, EC 4.2.1.1). Catalysed by carbonic anhydrase: CP982_01430, CP982_03480, CP982_12275, CP982_23270.
- HCO3- + Cyanate => Carbamate. Cyanate + H+ + HCO3- <=> CO2 + Carbamate (R03546, EC 4.2.1.104). Catalysed by cyanate lyase: cynS (CP982_01425).
- 2-Nitropropane => Nitrite. Ethylnitronate + Oxygen + Reduced FMN <=> Acetaldehyde + Nitrite + FMN + H2O (R00025, EC 1.13.12.16). Catalysed by nitronate monooxygenase: CP982_15425.

Other genes on the map:
- CP982_17520: NarK/NasA family nitrate transporter [K02575]

Modules complete in this genome:
- Dissimilatory nitrate reduction, nitrate => ammonia (M00530)
